Multi-process regulation > Programmed Cell Death (PCD) system > PCD suppressor protein kinase (ADI3)
Daucus carota, MapMan bin assignment (PLAZA 5.0)

Identifier: 27.2.7
Parent bin: Multi-process regulation > Programmed Cell Death (PCD) system

Genes assigned to this bin (2):
- DCAR_029468
- DCAR_025066
